Carbohydrate metabolism

Organism: Oryza nivara
Source: Plant Reactome R-ONI-2883407; GO: carbohydrate metabolic process (GO:0005975)

Inferred computationally, by protein orthology, from the curated rice pathway; names of forms and residue numbers follow that pathway's proteins.

Parent pathway: Metabolism and regulation
Sub-pathways:
- CMP-KDO biosynthesis II (from D-arabinose 5-phosphate)
- Cytosolic glycolysis
- Plastid glycolysis
- Calvin cycle
- Dolichyl-diphosphooligosaccharide biosynthesis
- Stachyose biosynthesis
- Cellulose biosynthesis
- Starch biosynthesis
- Sucrose biosynthesis
- GDP-D-rhamnose biosynthesis
- GDP-L-fucose biosynthesis I (from GDP-D-mannose)
- GDP-mannose metabolism
- Peptidoglycan biosynthesis I
- UDP-D-glucuronate biosynthesis (from myo-inositol)
- UDP-D-xylose biosynthesis
- UDP-L-arabinose biosynthesis and transport
- UDP-D-apiose biosynthesis
- Fructan biosynthesis
- Galactose degradation II
- Glycerol degradation I
- Mannose degradation
- Trehalose biosynthesis I
- Trehalose degradation II
- Xylan biosynthesis
- Xyloglucan biosynthesis
- Xylogalacturonan biosynthesis
- Xylose degradation

Participating genes (sub-pathways included) (160): ONIVA01G01370, ONIVA01G01980, ONIVA01G02600, ONIVA01G04980, ONIVA01G07950, ONIVA01G18060, ONIVA01G23110, ONIVA01G26690, ONIVA01G30590, ONIVA01G33370, ONIVA01G35330, ONIVA01G38830, ONIVA01G39010, ONIVA01G42590, ONIVA01G46040, ONIVA01G49450, ONIVA01G51550, ONIVA02G00550, ONIVA02G03300, ONIVA02G03410, ONIVA02G06730, ONIVA02G06870, ONIVA02G07410, ONIVA02G09340, ONIVA02G16130, ONIVA02G20920, ONIVA02G20990, ONIVA02G33400, ONIVA02G33780, ONIVA02G37560, ONIVA02G37630, ONIVA02G41240, ONIVA03G01950, ONIVA03G03230, ONIVA03G04970, ONIVA03G07520, ONIVA03G11220, ONIVA03G13040, ONIVA03G15450, ONIVA03G15460, ONIVA03G17820, ONIVA03G20690, ONIVA03G22410, ONIVA03G22620, ONIVA03G23860, ONIVA03G26640, ONIVA03G29420, ONIVA03G30220, ONIVA03G33050, ONIVA03G34930, ONIVA03G36290, ONIVA03G39840, ONIVA03G41770, ONIVA03G43600, ONIVA03G43920, ONIVA04G00090, ONIVA04G03340, ONIVA04G03500, ONIVA04G05350, ONIVA04G13000, ONIVA04G18200, ONIVA04G19330, ONIVA04G24490, ONIVA04G24880, ONIVA04G25830, ONIVA04G26840, ONIVA04G28900, ONIVA04G29160, ONIVA04G29180, ONIVA05G01640, ONIVA05G01860, ONIVA05G05430, ONIVA05G14840, ONIVA05G15810, ONIVA05G16400, ONIVA05G22070, ONIVA05G23880, ONIVA05G24550, ONIVA05G26760, ONIVA05G27550, ONIVA05G29110, ONIVA06G00750, ONIVA06G01170, ONIVA06G02590, ONIVA06G02910, ONIVA06G04720, ONIVA06G04740, ONIVA06G06320, ONIVA06G06390, ONIVA06G07030, ONIVA06G09520, ONIVA06G11510, ONIVA06G15300, ONIVA06G16120, ONIVA06G16230, ONIVA06G17630, ONIVA06G22230, ONIVA06G24390, ONIVA06G27290, ONIVA06G28940, ONIVA06G30960, ONIVA07G03640, ONIVA07G04570, ONIVA07G05300, ONIVA07G07390, ONIVA07G10610, ONIVA07G20210, ONIVA07G20760, ONIVA07G21300, ONIVA07G23560, ONIVA07G24890, ONIVA07G25360, ONIVA07G26950, ONIVA08G01430, ONIVA08G01770, ONIVA08G05040, ONIVA08G05260, ONIVA08G10610, ONIVA08G11770, ONIVA08G13450, ONIVA08G14260, ONIVA08G24090, ONIVA09G04670, ONIVA09G07460, ONIVA09G08310, ONIVA09G10340, ONIVA09G10690, ONIVA09G13950, ONIVA09G16640, ONIVA09G16750, ONIVA09G18160, ONIVA09G18720, ONIVA09G20150, ONIVA10G00170, ONIVA10G03650, ONIVA10G04380, ONIVA10G04740, ONIVA10G05320, ONIVA10G12490, ONIVA10G12750, ONIVA10G17600, ONIVA10G19090, ONIVA10G20050, ONIVA10G20560, ONIVA11G02610, ONIVA11G15840, ONIVA11G21870, ONIVA12G02620, ONIVA12G05790, ONIVA12G10670, ONIVA12G10680, ONIVA12G13480, RBCS, atpE, pgi, psaA, rpl23, rps19, rps2, ycf4